A KEGG organism pathway
Organism: Saccharothrix sp. 6-C (Prokaryotes > Bacteria > Actinomycetota > Saccharothrix)
Derived from the reference map by orthology, which does not show that the pathway is active here.
Only part of this genome's gene assignments is listed here.

Genes
- ligA (IOD16_21850): DNA ligase (NAD+) [K01972; EC 6.5.1.2]
- ligA (IOD16_30035): DNA ligase (NAD+) [K01972; EC 6.5.1.2]
- dnaE (IOD16_28455): DNA polymerase III subunit alpha [K02337; EC 2.7.7.7]
- dnaN (IOD16_36615): DNA polymerase III subunit beta [K02338; EC 2.7.7.7]
- dnaN (IOD16_38085): DNA polymerase III subunit beta [K02338; EC 2.7.7.7]
- IOD16_04000: DNA polymerase III subunit delta [K02340; EC 2.7.7.7]

The pathway described above: Mismatch repair - Saccharothrix sp. 6-C
KEGG pathway sacx03430
Class: Genetic Information Processing > Replication and repair
